Protein modification > ADP-ribosylation > protein ADP-ribosyltransferase (PARP)
Manihot esculenta, MapMan bin assignment (MapMan store resource 540)

Identifier: 18.5.1
Parent bin: Protein modification > ADP-ribosylation

Genes assigned to this bin (4):
- LOC110625473 (protein ADP-ribosyltransferase PARP3)
- LOC110616013 (poly [ADP-ribose] polymerase 1)
- LOC110612715 (poly [ADP-ribose] polymerase 2-A)
- LOC110619941 (poly [ADP-ribose] polymerase 2-A)
